Nitrate Reduction VIII (SMP0353553)

Organism: Oxalobacter formigenes OXCC13
Category: Metabolite Pathway / Metabolic
Propagated by homology from SMP0002104

Description
NADH dehydrogenase and nitrate reductase can form the anaerobic respiratory chain that can be used for transferring electrons from NADH to nitrate with proton-motive force across cytoplasmic membrane. In E. coli K-12, NDH-I and NDH-II is the two energy conserving NADH dehydrogenases that do not contribute to proton gradient; but both of the enzymes are involved in anaerobic nitrate respiration. NDH-I might be acted as proton pump for translocating 4H+ per NADH oxidised (2e-). In E. coli K-12, there are also two energy conserving (H+/e- = 1) nitrate reductases (nitrate reductase A (NRA) and nitrate reductase Z (NRZ)). Nitrate reductase A can express under the condition of high levels of nitrate in environment; while the expression of nitrate reductase Z doesn't depend on nitrate levels or anaerobiosis. Nitrate and hydrogen atom will be catalyzed to form nitrite and water during nitrate reduction.

Compounds and other labels in the diagram
"a menaquinol"; "a menaquinone"; Hydrogen Ion; NAD; NADH; NAD  H+; Nitrate; Nitrite; Water